Removal of superoxide radicals

Organism: Triticum turgidum
Source: Plant Reactome R-TTU-1119403

Inferred computationally, by protein orthology, from the curated rice pathway; names of forms and residue numbers follow that pathway's proteins.

Parent pathway: Reactive oxygen species (ROS) homeostasis

Steps, following the curated links (steps without a link are placed after those that make their inputs):

Reaction 1: Superoxide dismutase cytosol
H+ + O2.- → O2 + H2O2
Compartment: cytosol
Catalysed by: Homologues of copper/zinc superoxide dismutase, superoxide dismutase copper chaperone activity
Where:
  O2.- = superoxide
  Homologues of copper/zinc superoxide dismutase = any of TRITD2Av1G034290, TRITD2Bv1G043230
Follows, from another pathway: RBOHs generate superoxide from oxygen in plasma membrane (in Generation of superoxide radicals)
Leads to: step 2

Reaction 2: Catalase cytosol
2 H2O2 → H2O + O2
Compartment: cytosol
Catalysed by: catalase cytosol
Where:
  catalase cytosol = any of Homologues of OsAPx1 - Cytosolic Ascorbate Peroxidase encoding gene 1-8 (LOC_OS03G17690.1), Homologues of OsAPx4 - Peroxisomal Ascorbate Peroxidase encoding gene 5,8,9 (LOC_OS08G43560.1)
  Homologues of OsAPx1 - Cytosolic Ascorbate Peroxidase encoding gene 1-8 (LOC_OS03G17690.1) = any of TRITD4Bv1G124540, TRITD4Av1G049470
  Homologues of OsAPx4 - Peroxisomal Ascorbate Peroxidase encoding gene 5,8,9 (LOC_OS08G43560.1) = any of TRITD7Av1G114560, TRITD7Bv1G085110

Reaction 3: Superoxide dismutase mt
H+ + O2.- → O2 + H2O2
Compartment: mitochondrial matrix
Catalysed by: Homologues of superoxide dismutase [mitochondrion]
Where:
  Homologues of superoxide dismutase = any of TRITD2Av1G281680, TRITD2Bv1G247800
Follows, from another pathway: RBOHs generate superoxide from oxygen during respiration in the mitochondria (in Generation of superoxide radicals)

Reaction 4: Superoxide dismutase plastid
2 H+ [plastid stroma] + O2.- [plastid stroma] → H2O2 [plastid stroma] + O2 [plastid]
Catalysed by: SOD/SODCC [plastid], superoxide dismutase activity (EC 1.15.1.1)
Where:
  SOD/SODCC = any of Homologues of superoxide dismutase, Homologues of copper/zinc superoxide dismutase
Follows, from another pathway: RBOH generate superoxide from oxygen in plastid (in Generation of superoxide radicals)
Leads on, in another pathway, to: Removal of superoxide radicals

Reaction 5: peroxidase (oxidase) activity in extracellular matrix
H2O2 + 2 phenolic donor → 2 phenoxyl radical of a phenolic donor + 2 H2O
Compartment: extracellular region
Catalysed by: Class III peroxidase, peroxidase activity (EC 1.11.1.7)
Where:
  phenoxyl radical of a phenolic donor = phenolic radical donor
  Class III peroxidase = any of Homologues of OsPRX12, Homologues of OsPRX95
  Homologues of OsPRX12 = any of TRITD4Av1G234180, TRITD7Av1G026280, TRITD0Uv1G116360, TRITD0Uv1G118900
  Homologues of OsPRX95 = any of OsPRX95 (TRITD2Av1G256560), OsPRX95 (TRITD4Av1G237940), OsPRX95 (TRITD2Bv1G219220)
Follows, from another pathway: peroxidase (ROS generating) activity in extracellular matrix (in Generation of superoxide radicals)

Members (19): TRITD0Uv1G116360, TRITD0Uv1G118900, TRITD2Av1G034290, TRITD2Av1G256560, TRITD2Av1G281680, TRITD2Bv1G043230, TRITD2Bv1G219220, TRITD2Bv1G247800, TRITD4Av1G049470, TRITD4Av1G233880, TRITD4Av1G234180, TRITD4Av1G237940, TRITD4Bv1G124540, TRITD7Av1G026280, TRITD7Av1G026300, TRITD7Av1G114560, TRITD7Av1G138010, TRITD7Bv1G085110, TRITD7Bv1G110910